Purine nucleoside salvage in Caldisericum exile AZM16c01

Class: Purine metabolism. Proteins placed by automatic annotation (unreviewed entries).

Member: purine-nucleoside phosphorylase (EC 2.4.2.1). Genes: mtaP (CSE_06880, A0A7U6GEB1)
  a purine D-ribonucleoside + phosphate = a purine nucleobase + alpha-D-ribose 1-phosphate [RHEA:19805]
Other members. Genes: punA (CSE_09880, A0A7U6GEV4)
